Organism: Hyphopichia burtonii NRRL Y-1933. Proteins placed by automatic annotation (unreviewed entries).

Sub-pathway: AMP from IMP
Step 1 of 2: adenylosuccinate synthase (EC 6.3.4.4). Genes: HYPBUDRAFT_143517 (A0A1E4REI2)
  IMP + L-aspartate + GTP = N(6)-(1,2-dicarboxyethyl)-AMP + GDP + phosphate + 2 H(+) [RHEA:15753]
Step 2 of 2: adenylosuccinate lyase (EC 4.3.2.2). Genes: HYPBUDRAFT_203158 (A0A1E4RM75)
  N(6)-(1,2-dicarboxyethyl)-AMP = fumarate + AMP [RHEA:16853]
  (2S)-2-[5-amino-1-(5-phospho-beta-D-ribosyl)imidazole-4-carboxamido]succinate = 5-amino-1-(5-phospho-beta-D-ribosyl)imidazole-4-carboxamide + fumarate [RHEA:23920]

Pathway: AMP biosynthesis via de novo pathway (purine metabolism) in Hyphopichia burtonii NRRL Y-1933.
